Organism: Helianthus annuus
Source: MapMan bin assignment (PLAZA 5.0)

Genes assigned to this bin (44):
HanXRQChr15g0479881, HanXRQChr02g0057011, HanXRQChr09g0267351, HanXRQChr13g0402961, HanXRQChr13g0387701, HanXRQChr12g0378791, HanXRQChr12g0369611, HanXRQChr07g0207111, HanXRQChr05g0150291, HanXRQChr16g0501361, HanXRQChr12g0369621, HanXRQChr14g0462671, HanXRQChr12g0378771, HanXRQChr04g0111601, HanXRQChr17g0542571, HanXRQChr13g0386821, HanXRQChr05g0150311, HanXRQChr06g0179871, HanXRQChr17g0570881, HanXRQChr13g0387371, HanXRQChr03g0065711, HanXRQChr02g0048271, HanXRQChr08g0230391, HanXRQChr05g0150271, HanXRQChr12g0379101,
HanXRQChr12g0366461, HanXRQChr05g0150111, HanXRQChr05g0150251, HanXRQChr03g0065721, HanXRQChr05g0150131, HanXRQChr15g0479471, HanXRQChr12g0369641, HanXRQChr13g0406151, HanXRQChr05g0132121, HanXRQChr07g0205831, HanXRQChr17g0542511, HanXRQChr13g0405361, HanXRQChr17g0559701, HanXRQChr10g0296831, HanXRQChr13g0387671, HanXRQChr12g0369661, HanXRQChr13g0406171, HanXRQChr05g0150071, HanXRQChr13g0387461

MapMan bin: Protein modification > phosphorylation > TKL protein kinase superfamily > G-Lectin protein kinase families > protein kinase (SD-2)
Identifier: 18.4.1.24.2
Parent bin: Protein modification > phosphorylation > TKL protein kinase superfamily > G-Lectin protein kinase families
